Organism: Streptomyces himastatinicus ATCC 53653. Proteins placed by automatic annotation (unreviewed entries).

Member: gamma-glutamyltransferase (EC 2.3.2.2); glutathione gamma-glutamate hydrolase (EC 3.4.19.13). Genes: SSOG_02113 (D9WVM4)
  an N-terminal (5-L-glutamyl)-[peptide] + an alpha-amino acid = 5-L-glutamyl amino acid + an N-terminal L-alpha-aminoacyl-[peptide] [RHEA:23904]
  glutathione + H2O = L-cysteinylglycine + L-glutamate [RHEA:28807]
  an S-substituted glutathione + H2O = an S-substituted L-cysteinylglycine + L-glutamate [RHEA:59468]

Pathway: glutathione metabolism (sulfur metabolism) in Streptomyces himastatinicus ATCC 53653.
